Organism: Qipengyuania oceanensis. Proteins placed by automatic annotation (unreviewed entries).

Member: UDP-glucose--hexose-1-phosphate uridylyltransferase (EC 2.7.7.12). Genes: GRI48_13590 (A0A844YJR6)
  alpha-D-galactose 1-phosphate + UDP-alpha-D-glucose = alpha-D-glucose 1-phosphate + UDP-alpha-D-galactose [RHEA:13989]
Member: UDP-glucose 4-epimerase (EC 5.1.3.2). Genes: galE (GRI48_05925, A0A844YC22)
  UDP-alpha-D-glucose = UDP-alpha-D-galactose [RHEA:22168]

Pathway: galactose metabolism (carbohydrate metabolism) in Qipengyuania oceanensis.
